AGORA2 Serratia marcescens UCI88: Glutathione metabolism
Organism: Serratia marcescens UCI88
8 reactions and 13 genes.

- L-3-Cyanoalanine + L-glutamate + H+ <=> gamma-Glutamyl-beta-cyanoalanine + H2O in the cytosol. (5-Glutamyl)-peptide:amino-acid 5-glutamyltransferase (EC 2.3.2.2), encoded by Serratia_marcescens_UCI88__.RAST.CDS.962 or Serratia_marcescens_UCI88__.RAST.CDS.2495.
- L-3-Cyanoalanine + L-glutamate + 2 H+ => gamma-Glutamyl-3-aminopropiononitrile + CO2 + H2O in the cytosol. (5-Glutamyl)-peptide:amino-acid 5-glutamyltransferase (EC 2.3.2.2), encoded by Serratia_marcescens_UCI88__.RAST.CDS.962 or Serratia_marcescens_UCI88__.RAST.CDS.2495.
- L-cysteinylglycine + H2O => L-cysteine + Glycine in the cytosol. Alanyl Aminopeptidase (Cys-Gly) (EC 3.4.11.1, 3.4.11.2, 3.4.11.23, 3.4.13.-, 3.4.13.18), encoded by (Serratia_marcescens_UCI88__.RAST.CDS.1308 or Serratia_marcescens_UCI88__.RAST.CDS.3957) or Serratia_marcescens_UCI88__.RAST.CDS.455 or Serratia_marcescens_UCI88__.RAST.CDS.1718 or Serratia_marcescens_UCI88__.RAST.CDS.841 or Serratia_marcescens_UCI88__.RAST.CDS.1502 or Serratia_marcescens_UCI88__.RAST.CDS.3761 or Serratia_marcescens_UCI88__.RAST.CDS.1502.
- ATP + L-cysteine + L-glutamate => ADP + gamma-L-Glutamyl-L-cysteine + H+ + phosphate in the cytosol. Gamma-Glutamylcysteine Synthetase (EC 6.3.2.2), encoded by Serratia_marcescens_UCI88__.RAST.CDS.781.
- ATP + gamma-L-Glutamyl-L-cysteine + Glycine => ADP + Reduced glutathione + H+ + phosphate in the cytosol. Glutathione Synthetase (EC 6.3.2.3), encoded by Serratia_marcescens_UCI88__.RAST.CDS.4209.
- 2 Reduced glutathione + Hydrogen peroxide => Oxidized glutathione + 2 H2O in the cytosol. Glutathione Peroxidase (EC 1.11.1.9), encoded by Serratia_marcescens_UCI88__.RAST.CDS.2169.
- 2 Reduced glutathione + NADP+ <=> Oxidized glutathione + H+ + NADPH in the cytosol. glutathione disulfide reductase (EC 1.8.1.7), encoded by Serratia_marcescens_UCI88__.RAST.CDS.4785.
- L-cysteinylglycine + L-glutamate => Reduced glutathione + H2O in the cytosol. Gamma-glutamyltransferase (EC 2.3.2.2), encoded by Serratia_marcescens_UCI88__.RAST.CDS.962 or Serratia_marcescens_UCI88__.RAST.CDS.2495.

Genes: Serratia_marcescens_UCI88__.RAST.CDS.962, Serratia_marcescens_UCI88__.RAST.CDS.2495, Serratia_marcescens_UCI88__.RAST.CDS.1308, Serratia_marcescens_UCI88__.RAST.CDS.3957, Serratia_marcescens_UCI88__.RAST.CDS.455, Serratia_marcescens_UCI88__.RAST.CDS.1718, Serratia_marcescens_UCI88__.RAST.CDS.841, Serratia_marcescens_UCI88__.RAST.CDS.1502, Serratia_marcescens_UCI88__.RAST.CDS.3761, Serratia_marcescens_UCI88__.RAST.CDS.781, Serratia_marcescens_UCI88__.RAST.CDS.2169, Serratia_marcescens_UCI88__.RAST.CDS.4785, Serratia_marcescens_UCI88__.RAST.CDS.4209